Exchange/demand reaction in Flaviflexus massiliensis SIT4
Subsystem of AGORA2 Flaviflexus massiliensis SIT4, a genome-scale metabolic model of Flaviflexus massiliensis SIT4, version 2.01. It holds 103 reactions and 101 genes.

1. Demand for ATP, Cytosolic (DM_atp_c_)
   ATP + H2O → ADP + H+ + phosphate  (cytosol)

2. DNA replication (dreplication)
   → DNA replication  (cytosol)
   Genes: unknown gene and BN1241_RS11760 and BN1241_RS03410 and BN1241_RS02115 and BN1241_RS10010 and BN1241_RS03975 and BN1241_RS06775 and BN1241_RS10535 and BN1241_RS02355 and BN1241_RS11755 and unknown genes and BN1241_RS07455 and unknown gene and BN1241_RS10555 and BN1241_RS06670 and BN1241_RS08005 and BN1241_RS07465 and BN1241_RS11365 and BN1241_RS06795 and BN1241_RS06780 and BN1241_RS06800 and (BN1241_RS10735 or BN1241_RS09940)

3. Protein biosynthesis (pbiosynthesis)
   → Protein biosynthesis  (cytosol)
   Genes: BN1241_RS06665 and BN1241_RS09255 and BN1241_RS07260 and BN1241_RS09295 and BN1241_RS02175 and BN1241_RS11260 and BN1241_RS09205 and BN1241_RS09235 and BN1241_RS06770 and BN1241_RS03585 and BN1241_RS09265 and BN1241_RS02005 and BN1241_RS12190 and BN1241_RS04390 and BN1241_RS11050 and BN1241_RS09175 and BN1241_RS09240 and BN1241_RS08975 and BN1241_RS09250 and unknown gene and BN1241_RS09015 and BN1241_RS11375 and BN1241_RS02875 and BN1241_RS03960 and BN1241_RS08940 and BN1241_RS09010 and BN1241_RS07580 and BN1241_RS06660 and BN1241_RS09180 and BN1241_RS03965 and BN1241_RS03385 and BN1241_RS09260 and BN1241_RS09230 and BN1241_RS03125 and BN1241_RS09195 and BN1241_RS06675 and BN1241_RS01930 and BN1241_RS09245 and BN1241_RS12385 and BN1241_RS04960 and BN1241_RS11250 and BN1241_RS09300 and unknown gene and BN1241_RS03785 and BN1241_RS03120 and BN1241_RS05035 and BN1241_RS02080 and BN1241_RS09360 and BN1241_RS09650 and BN1241_RS09185 and BN1241_RS03780 and BN1241_RS08980 and BN1241_RS09215 and BN1241_RS03920 and unknown genes and BN1241_RS08790 and BN1241_RS03955 and BN1241_RS00685 and BN1241_RS02195 and BN1241_RS09200 and BN1241_RS02245 and BN1241_RS04185 and unknown genes and BN1241_RS09310 and BN1241_RS09210 and BN1241_RS09270 and BN1241_RS03590 and BN1241_RS11170 and BN1241_RS04360 and BN1241_RS09225 and BN1241_RS09220 and BN1241_RS11145 and BN1241_RS09190 and BN1241_RS09355 and BN1241_RS03415

4. RNA transcription (rtranscription)
   → RNA transcription  (cytosol)
   Genes: unknown gene and BN1241_RS09000 and BN1241_RS10520 and BN1241_RS09600 and BN1241_RS02190 and BN1241_RS09005 and unknown genes and BN1241_RS06765 and BN1241_RS10715 and BN1241_RS09305 and BN1241_RS06695 and BN1241_RS03075

Boundary reactions, cytosol, leaves the system: 4-Hydroxy-benzyl alcohol; 5-deoxyribose; Hydroquinone.

Boundary reactions, cytosol, both ways: 4,5-dihydroxy-2,3-pentanedione; Produced biomass; Peptidoglycan polymer (n-1 subunits).

Boundary reactions, extracellular space, both ways: 1,2-Diacyl-sn-glycerol (dioctadecanoyl, n-C18:0); meso-2,6-Diaminoheptanedioate; 4-hydroxybenzoate; Acetate; N-acetyl-D-glucosamine; Adenosylcobalamin; L-alanyl-L-aspartate; L-alanyl-L-glutamine; L-alanyl-L-glutamate; L-alanylglycine; L-alanyl-L-histidine; L-alanyl-L-leucine; L-alanyl-L-threonine; L-arabinose; Arbutin; L-asparagine; Biotin; calcium(2+); Cob(I)alamin; Cob(II)alamin; Cadmium; L-cysteinylglycine; Chloride; Carbon dioxide; Co2+; Cu2+; 2-deoxy-D-ribose; Ethanolamine; Fe2+; Fe3+; Folate; Formate; D-Fructose; Fumarate; galactitol; D-Glucosamine; D-glucose; Glycyl-L-asparagine; Glycyl-L-aspartate; glycine betaine; Glycerol 3-phosphate; Gly-Cys; Glycyl-L-glutamine; Glycyl-L-glutamate; Glycylleucine; Glycyl-L-methionine; Glycylphenylalanine; Glycylproline; Glycyl-L-tyrosine; proton; Water; Hg2+; L-histidine; Hypoxanthine; L-isoleucine; potassium; L-leucine; Maltose; D-Mannose; D-Methionine; L-methionine; L-methionyl-L-alanine; L-methionine-R-sulfoxide; L-Methionine Sulfoxide; magnesium; Mn2+; D-Mannitol; Sodium; Ammonium; NMN; O2; Lead; Protoheme; hydrogenphosphate; Diphosphate; L-proline; D-ribose; Riboflavin; Salicin; D-glucitol; L-serine; Siroheme; sulfate; Spermidine; Succinate; Sucrose; Thiamin; Trehalose; L-tryptophan; L-tyrosine; uracil; L-valine; Zinc.